One subsystem of Hypericibacter-adhaerens (paromita98/RECONSTRUCTION-OF-GENOME-SCALE-METABOLIC-MODEL), a genome-scale metabolic model of Hypericibacter adhaerens: 6 reactions and 2 genes.

1. N6-(L-1,3-Dicarboxypropyl)-L-lysine:NADP+ oxidoreductase (L-lysine-forming), EC 1.5.1.8
   H2O + NADP + Saccharopine <-> H+ + 2-Oxoglutarate + NADPH + L-Lysine  (cytosol)

2. L-2-Aminoadipate:2-oxoglutarate aminotransferase, EC 2.6.1.39
   2-Oxoglutarate + L-2-Aminoadipate <-> L-Glutamate + 2-Oxoadipate  (cytosol)
   Genes: NZ_CP042582_1_962494_961328

3. N6-(L-1,3-Dicarboxypropyl)-L-lysine:NAD+ oxidoreductase, EC 1.5.1.9
   H2O + NAD + Saccharopine <-> H+ + NADH + L-Glutamate + 2-Aminoadipate 6-semialdehyde  (cytosol)

4. L-2-Aminoadipate-6-semialdehyde:NAD+ 6-oxidoreductase, EC 1.2.1.31
   H2O + NAD + 2-Aminoadipate 6-semialdehyde <-> 2 H+ + NADH + L-2-Aminoadipate  (cytosol)
   Genes: NZ_CP042582_1_5031682_5033133

5. L-2-Aminoadipate-6-semialdehyde:NADP+ 6-oxidoreductase, EC 1.2.1.31
   H2O + NADP + 2-Aminoadipate 6-semialdehyde <-> 2 H+ + NADPH + L-2-Aminoadipate  (cytosol)
   Genes: NZ_CP042582_1_5031682_5033133

6. L-2-Aminoadipate-6-semialdehyde:NAD(P)+ 6-oxidoreductase, EC 1.2.1.31
   PPi + alpha-Aminoadipoyl-C6-AMP -> ATP + L-2-Aminoadipate  (cytosol)
   Genes: NZ_CP042582_1_5031682_5033133

Subsystem: L-lysine degradation XI (mammalian)